Streptococcus parauberis KSP45
==============================

Carbohydrate-active enzymes of this genome, by CAZy family (locus or protein name [GenBank protein]).
Taxonomy ID: 1348
Lineage: cellular organisms; Bacteria; Bacillati; Bacillota; Bacilli; Lactobacillales; Streptococcaceae; Streptococcus
Glycoside Hydrolases (GH) in 27 proteins; GlycosylTransferases (GT) in 25 proteins; Carbohydrate Esterases (CE) in 2 proteins; Carbohydrate-Binding Modules (CBM) in 3 proteins

GH1
  P1T45_05560 [WEM66052.1]
  P1T45_05415 [WEM66026.1]
  P1T45_05450 [WEM66033.1]
  P1T45_05895 [WEM64181.1]
  P1T45_05430 [WEM66029.1]
  P1T45_05705 [WEM66080.1]
  P1T45_09980 [WEM64897.1]
GH4
  P1T45_05285 [WEM66005.1]
GH13
  P1T45_10805 (TreC) [WEM65045.1]
  P1T45_07495 [WEM64468.1]
  P1T45_03330 [WEM65657.1]
  P1T45_01735 [WEM65401.1]
GH23
  P1T45_05625 [WEM66065.1]
GH25
  P1T45_03680 [WEM65720.1]
GH32
  P1T45_09645 [WEM64833.1]
  P1T45_09820 [WEM64867.1]
GH35
  P1T45_03875 [WEM65756.1]
GH73
  P1T45_04930 [WEM66144.1]
  P1T45_04935 [WEM65950.1]
  P1T45_09430 [WEM64797.1]
GH170
  P1T45_03310 [WEM65653.1]
GHnc
  P1T45_06540 [WEM64301.1]
  P1T45_04245 (fragment) [WEM65824.1]
  P1T45_04240 (fragment) [WEM65823.1]
  P1T45_11280 [WEM65127.1]
GT2
  P1T45_00670 [WEM65214.1]
  P1T45_04655 [WEM65899.1]
  P1T45_05270 [WEM66003.1]
  P1T45_00660 [WEM65212.1]
  P1T45_06945 [WEM66153.1]
  P1T45_10455 [WEM64988.1]
  P1T45_00675 [WEM65215.1]
GT4
  P1T45_03335 [WEM65658.1]
  P1T45_03340 [WEM65659.1]
  P1T45_06950 (fragment) [WEM66154.1]
  P1T45_04635 (fragment) [WEM65896.1]
  P1T45_04875 (fragment) [WEM65942.1]
  P1T45_06955 (fragment) [WEM64373.1]
  P1T45_04880 (fragment) [WEM65943.1]
  P1T45_06965 [WEM64375.1]
  P1T45_04630 (fragment) [WEM65895.1]
GT5
  P1T45_04455 (GlgA) [WEM65864.1]
GT8
  P1T45_04865 (fragment) [WEM65940.1]
  P1T45_04870 (fragment) [WEM65941.1]
GT28
  P1T45_08195 [WEM64598.1]
GT35
  P1T45_07465 (GlgP) [WEM64464.1]
  P1T45_04460 [WEM65865.1]
GT51
  P1T45_09005 (Pbp1A) [WEM64724.1]
GT119
  P1T45_04285 [WEM65832.1]
  P1T45_03705 [WEM65724.1]
CE4
  P1T45_07780 [WEM64521.1]
CE9
  P1T45_09180 (NagA) [WEM64753.1]
CBM41+CBM48+GH13
  P1T45_04435 (PulA) [WEM66142.1]
CBM48+GH13
  P1T45_04440 (GlgB) [WEM65861.1]